Methylglyoxal Metabolism in Kingella kingae Vir5453
Subsystem of EMBL GEMs Kingella kingae Vir5453, a genome-scale metabolic model of Kingella kingae Vir5453. It holds 3 reactions and 3 genes.
The model file names no subsystems; reactions are grouped by the subsystem or pathway that their identifiers have in BiGG, VMH, KEGG or MetaCyc, so a group may be only a fragment of its pathway.

1. Methylglyoxal synthase (MGSA), EC 4.2.3.3
   Dihydroxyacetone phosphate => Methylglyoxal + Phosphate  (cytosol)
   Genes: none (spontaneous)

2. Lactoylglutathione lyase (LGTHL), EC 4.4.1.5
   Reduced glutathione + Methylglyoxal => (R)-S-Lactoylglutathione  (cytosol)
   Genes: WP_038317668.1

3. Hydroxyacylglutathione hydrolase (GLYOX), EC 3.1.2.6
   H2O + (R)-S-Lactoylglutathione => Reduced glutathione + H+ + D-Lactate  (cytosol)
   Genes: DQN52_RS01560 or WP_080660585.1